One subsystem of Gut microbiome atlas model msp_0400, a genome-scale metabolic model of unclassified Ruminococcaceae (metagenomic species pangenome msp_0400): 17 reactions.
The model file names no subsystems; reactions are grouped by the subsystem or pathway that their identifiers have in BiGG, VMH, KEGG or MetaCyc, so a group may be only a fragment of its pathway.

- H2O + CELB -> 2 beta-D-Glucose in the cytosol. beta-D-Glucoside glucohydrolase (EC 3.2.1.21), no gene assigned.
- H2O + CELB -> 2 D-Glucose in the cytosol. 1,4-beta-D-Glucan glucohydrolase (EC 3.2.1.74, 3.2.1.21), no gene assigned.
- Phosphate + H+ + TRHL <-> D-Glucose + beta-D-Glucose 1-phosphate in the cytosol. alpha,alpha-Trehalose:orthophosphate beta-D-glucosyltransferase (EC 2.4.1.64), no gene assigned.
- Maltose + Amylotriose <-> D-Glucose + Maltotetraose in the cytosol. Amylomaltase (maltotriose) (EC 2.4.1.25), no gene assigned.
- Maltose + Maltotetraose <-> D-Glucose + Maltopentaose in the cytosol. Amylomaltase (maltotetraose) (EC 2.4.1.25), no gene assigned.
- Maltose + Maltopentaose <-> D-Glucose + Maltohexaose in the cytosol. Amylomaltase (maltopentaose) (EC 2.4.1.25), no gene assigned.
- beta-D-Glucose 1-phosphate <-> beta-D-Glucose 6-phosphate in the cytosol. beta-D-Glucose 1-phosphate 1,6-phosphomutase (EC 5.4.2.6), no gene assigned.
- H+ + UDPglucuronate <-> CO2 + UDP-xylose in the cytosol. UDP-D-glucuronate carboxy-lyase (EC 4.1.1.35), no gene assigned.
- UDPglucuronate <-> UDPgalacturonate in the cytosol. UDPglucuronate 4-epimerase (EC 5.1.3.6), no gene assigned.
- H+ + Sucrose + Protein N-pros-phosphohistidine -> 6-Phosphosucrose + Protein histidine in the cytosol. Protein-N(pai)-phosphohistidine:sugar N(pai)-phosphotransferase (EC 2.7.1.69), no gene assigned.
- Phosphate + H+ + Starch <-> Glucose-1-phosphate + Amylose in the cytosol. 1,4-alpha-D-Glucan:orthophosphate alpha-D-glucosyltransferase (EC 2.4.1.1), no gene assigned.
- ATP + Glucose-1-phosphate <-> PPi + ADPglucose in the cytosol. ATP:alpha-D-glucose-1-phosphate adenyltransferase (EC 2.7.7.27), no gene assigned.
- H2O + Cyclomaltodextrin -> Maltodextrin in the cytosol. Cyclomaltodextrin dextrin-hydrolase (decyclizing) (EC 3.2.1.54), no gene assigned.
- H2O + D-Glucoside -> D-Glucose + ROH in the cytosol. D-Glucoside glucohydrolase (EC 3.2.1.21), no gene assigned.
- Starch -> 4 D-Glucose + Maltose in the cytosol. 1,4-alpha-D-Glucan maltohydrolase (EC 3.2.1.2), no gene assigned.
- H2O + Maltose -> 2 D-Glucose in the cytosol. alpha-D-Glucoside glucohydrolase (EC 3.2.1.20), no gene assigned.
- Maltose <-> TRHL in the cytosol. Maltose alpha-D-glucosylmutase (EC 5.4.99.16), no gene assigned.

Subsystem: Starch and sucrose metabolism